A KEGG organism pathway
Organism: Actinomarinicola tropica (Prokaryotes > Bacteria > Actinomycetota > Actinomarinicola)
Projected from a reference pathway through KEGG orthologs, so not all of it need apply to this organism.

Reactions:
2-Maleylacetate => 3-Oxoadipate. 3-Oxoadipate + NAD+ <=> 2-Maleylacetate + NADH + H+ (R02988, EC 1.3.1.32). Catalysed by maleylacetate reductase: GH723_06685.
3-Oxoadipyl-CoA => Succinyl-CoA + Acetyl-CoA. Succinyl-CoA + Acetyl-CoA <=> CoA + 3-Oxoadipyl-CoA (R00829, EC 2.3.1.16). Catalysed by acetyl-CoA acyltransferase: GH723_06435, GH723_16880, GH723_16965.
2-Maleylacetate => 3-Oxoadipate. 3-Oxoadipate + NADP+ <=> 2-Maleylacetate + NADPH + H+ (R02989, EC 1.3.1.32). Catalysed by maleylacetate reductase: GH723_06685.
3-Oxopimeloyl-CoA => Glutaryl-CoA. 3-Oxopimeloyl-CoA + CoA <=> Glutaryl-CoA + Acetyl-CoA (R05586, EC 2.3.1.16). Catalysed by acetyl-CoA acyltransferase: GH723_06435, GH723_16880, GH723_16965.
Glutaryl-CoA => Crotonoyl-CoA. Glutaryl-CoA + Electron-transferring flavoprotein <=> Crotonoyl-CoA + Reduced electron-transferring flavoprotein + CO2 (R02488, EC 1.3.8.6). Catalysed by glutaryl-CoA dehydrogenase: GH723_08405.
(S)-3-Hydroxybutanoyl-CoA => Acetoacetyl-CoA. (S)-3-Hydroxybutanoyl-CoA + NADP+ <=> Acetoacetyl-CoA + NADPH + H+ (R01976, EC 1.1.1.157). Catalysed by 3-hydroxybutyryl-CoA dehydrogenase: GH723_16465.
Acetoacetyl-CoA => Acetyl-CoA. 2 Acetyl-CoA <=> CoA + Acetoacetyl-CoA (R00238, EC 2.3.1.16, 2.3.1.9). Catalysed by acetyl-CoA C-acetyltransferase: GH723_06435, GH723_16965, GH723_00420, GH723_02205, GH723_05430, GH723_15700, GH723_16635; acetyl-CoA acyltransferase: GH723_06435, GH723_16880, GH723_16965.

Compounds on the reference map, across all species:
Pyruvate; Acetyl-CoA; Oxaloacetate; Acetaldehyde; Catechol; Succinyl-CoA; Phenol; 4-Hydroxybenzoate; Benzoate; 2,3-Dihydroxybenzoate; 3,4-Dihydroxybenzoate; Acetoacetyl-CoA; Benzoyl-CoA; Glutaryl-CoA; Hydroquinone; 3-Hydroxybenzoate; 2-Hydroxy-2,4-pentadienoate; 2,5-Dihydroxybenzoate; 2-Hydroxymuconate semialdehyde; 3-Oxoadipate; Crotonoyl-CoA; Pimeloyl-CoA; (S)-3-Hydroxybutanoyl-CoA; 3-Carboxy-cis,cis-muconate; 2-Carboxy-2,5-dihydro-5-oxofuran-2-acetate; Benzene; Resorcinol; 2-Maleylacetate; 3-Oxoadipyl-CoA; Glutaconyl-1-CoA; cis,cis-Muconate; 2-Hydroxymuconate; 4-Methoxybenzoate; Benzene-1,2,4-triol; 4-Hydroxybenzoyl-CoA; gamma-Oxalocrotonate; 2-Oxo-2,3-dihydrofuran-5-acetate; 4-Hydroxy-2-oxopentanoate; 2-Pyrone-4,6-dicarboxylate; 3-Hydroxy-cis,cis-muconate; cis-1,2-Dihydrobenzene-1,2-diol; 4-Carboxy-4-hydroxy-2-oxoadipate; (1E,3E)-4-Hydroxybuta-1,3-diene-1,2,4-tricarboxylate; (1E)-4-Oxobut-1-ene-1,2,4-tricarboxylate; 3-Carboxy-2-hydroxymuconate semialdehyde; 4-Carboxy-2-hydroxymuconate semialdehyde; 3-Carboxy-2,5-dihydro-5-oxofuran-2-acetate; 2-Hydroxy-2-hydropyrone-4,6-dicarboxylate; Parapyruvate; 4-Methylene-2-oxoglutarate; (1R,6S)-1,6-Dihydroxycyclohexa-2,4-diene-1-carboxylate; Cyclohexa-1,5-diene-1-carbonyl-CoA; 2-Aminobenzenesulfonate; 3-Sulfocatechol; 3-Hydroxypimeloyl-CoA; 3-Oxopimeloyl-CoA; 6-Carboxyhex-2-enoyl-CoA; 6-Hydroxycyclohex-1-ene-1-carbonyl-CoA; Cyclohexa-2,5-diene-1-carbonyl-CoA; Cyclohexa-1,4-diene-1-carbonyl-CoA; Cyclohex-1-ene-1-carbonyl-CoA; 2-Hydroxycyclohexane-1-carbonyl-CoA; 2-Oxocyclohexane-1-carbonyl-CoA; 6-Oxocyclohex-1-ene-1-carbonyl-CoA; Cyclohexane-1-carboxylate; Cyclohexane-1-carbonyl-CoA; 5-Carboxy-2-pentenoyl-CoA; (S)-5-Oxo-2,5-dihydrofuran-2-acetate; 3,4-Didehydroadipyl-CoA; 3,4-Didehydroadipyl-CoA semialdehyde; 2,3-Epoxy-2,3-dihydrobenzoyl-CoA; 2,6-Dihydroxybenzoate

This pathway is Benzoate degradation - Actinomarinicola tropica.
KEGG pathway atq00362
Class: Metabolism > Xenobiotics biodegradation and metabolism

Related pathways:
Glycolysis / Gluconeogenesis; Citrate cycle (TCA cycle); Tyrosine metabolism; Phenylalanine metabolism; Chlorocyclohexane and chlorobenzene degradation; Folate biosynthesis
